Organism: Escherichia coli K-12 MG1655
Source: ECMDB

Reactions of these enzymes among the pathway's metabolites:
1. Acetyl-CoA + Hydrogen carbonate + Adenosine triphosphate => Adenosine diphosphate + Phosphate + Hydrogen ion + Malonyl-CoA + ADP; enzyme: Acetyl-coenzyme A carboxylase carboxyl transferase subunit alpha (accA), Acetyl-coenzyme A carboxylase carboxyl transferase subunit beta (accD), Biotin carboxyl carrier protein of acetyl-CoA carboxylase (accB), Biotin carboxylase (accC)
2. Acetyl-CoA + Hydrogen carbonate + Adenosine triphosphate => Adenosine diphosphate + Phosphate + Hydrogen Ion + Malonyl-CoA; enzyme: Acetyl-coenzyme A carboxylase carboxyl transferase subunit alpha (accA), Acetyl-coenzyme A carboxylase carboxyl transferase subunit beta (accD), Biotin carboxyl carrier protein of acetyl-CoA carboxylase (accB), Biotin carboxylase (accC)

Proteins:
Acetyl-coenzyme A carboxylase carboxyl transferase subunit alpha (accA, b0185, P0ABD5); Acetyl-coenzyme A carboxylase carboxyl transferase subunit beta (accD, b2316, P0A9Q5); Bifunctional protein BirA (birA, b3973, P06709); Biotin carboxyl carrier protein of acetyl-CoA carboxylase (accB, b3255, P0ABD8); Biotin carboxylase (accC, b3256, P24182)

Metabolites:
ADP; Acetyl-CoA; Adenosine monophosphate; Adenosine triphosphate; Biotin; Hydrogen carbonate; Hydrogen ion; Malonyl-CoA; Phosphate; Water

Pathway: biotin-carboxyl carrier protein assembly (PW002067)